Protein lipoylation via endogenous pathway in Knoellia locipacati

Class: Protein modification. Proteins placed by automatic annotation (unreviewed entries).

Sub-pathway: protein N(6)-(lipoyl)lysine from octanoyl-[acyl-carrier-protein]
Step 1 of 2: lipoyl(octanoyl) transferase (EC 2.3.1.181). Genes: lipB (KLO01_31710, A0A512T4I3)
  octanoyl-[ACP] + L-lysyl-[protein] = N(6)-octanoyl-L-lysyl-[protein] + holo-[ACP] + H(+) [RHEA:17665]
Step 2 of 2: lipoyl synthase (EC 2.8.1.8). Genes: lipA (KLO01_31720, A0A512T4H4)
  [[Fe-S] cluster scaffold protein carrying a second [4Fe-4S](2+) cluster] + N(6)-octanoyl-L-lysyl-[protein] + 2 oxidized [2Fe-2S]-[ferredoxin] + 2 S-adenosyl-L-methionine + 4 H(+) = [[Fe-S] cluster scaffold protein] + N(6)-[(R)-dihydrolipoyl]-L-lysyl-[protein] + 4 Fe(3+) + 2 hydrogen sulfide + 2 5'-deoxyadenosine + 2 L-methionine + 2 reduced [2Fe-2S]-[ferredoxin] [RHEA:16585]
